Organism: Utricularia gibba
Source: MapMan bin assignment (PLAZA 5.0)

Genes assigned to this bin (1):
- unitig_37.g12156

MapMan bin: RNA processing > organelle machinery > pre-mRNA splicing > plastidial RNA splicing > group-II intron splicing > splicing factor (THA8)
Identifier: 16.11.4.1.1.7
Parent bin: RNA processing > organelle machinery > pre-mRNA splicing > plastidial RNA splicing > group-II intron splicing
